Carbohydrate metabolism > fermentation > acetic acid biosynthesis
Pisum sativum, MapMan bin assignment (PLAZA 5.0)

Identifier: 3.11.1
Parent bin: Carbohydrate metabolism > fermentation
Child terms with annotated genes: Carbohydrate metabolism > fermentation > acetic acid biosynthesis > pyruvate decarboxylase (PDC) (5); Carbohydrate metabolism > fermentation > acetic acid biosynthesis > alcohol dehydrogenase (ADH) (5); Carbohydrate metabolism > fermentation > acetic acid biosynthesis > aldehyde dehydrogenase (ALDH2B) (3)

Carbohydrate metabolism > fermentation > acetic acid biosynthesis > pyruvate decarboxylase (PDC) (5):
- Psat0s3493g0080
- Psat0s3493g0120
- Psat1g199560
- Psat3g125480
- Psat3g125520

Carbohydrate metabolism > fermentation > acetic acid biosynthesis > alcohol dehydrogenase (ADH) (5):
- Psat5g081400
- Psat5g081280
- Psat5g081320
- Psat5g080800
- Psat5g081480

Carbohydrate metabolism > fermentation > acetic acid biosynthesis > aldehyde dehydrogenase (ALDH2B) (3):
- Psat4g126400
- Psat4g125120
- Psat4g056840
